Protein processing in endoplasmic reticulum - Remersonia thermophila
KEGG pathway rthe04141
Organism: Remersonia thermophila (Eukaryotes > Fungi > Ascomycetes > Sordariomycetes)
Derived from the reference map by orthology, which does not show that the pathway is active here.
Class: Genetic Information Processing > Folding, sorting and degradation

The endoplasmic reticulum (ER) is a subcellular organelle where proteins are folded with the help of lumenal chaperones. Newly synthesized peptides enter the ER via the sec61 pore and are glycosylated. Correctly folded proteins are packaged into transport vesicles that shuttle them to the Golgi complex. Misfolded proteins are retained within the ER lumen in complex with molecular chaperones. Proteins that are terminally misfolded bind to BiP and are directed toward degradation through the proteasome in a process called ER-associated degradation (ERAD). Accumulation of misfolded proteins in the ER causes ER stress and activates a signaling pathway called the unfolded protein response (UPR). In certain severe situations, however, the protective mechanisms activated by the UPR are not sufficient to restore normal ER function and cells die by apoptosis.

Interactions and regulation (reference wiring, genes placed by orthology)
* Key: -> activation, -| inhibition, => induced expression, =| repressed expression, --- binding, -+- dissociation, ..> indirect effect, -/- lost interaction, ... state change.
* VTJ83DRAFT_5507/VTJ83DRAFT_6497 --- VTJ83DRAFT_5677/VTJ83DRAFT_2989/VTJ83DRAFT_3203; VTJ83DRAFT_1017
* VTJ83DRAFT_411 -> VTJ83DRAFT_2292 group (VTJ83DRAFT_2292, VTJ83DRAFT_29, VTJ83DRAFT_984, VTJ83DRAFT_5740, VTJ83DRAFT_745, VTJ83DRAFT_4244)
* VTJ83DRAFT_435 --- VTJ83DRAFT_3841/VTJ83DRAFT_306/VTJ83DRAFT_3479
* VTJ83DRAFT_4023/VTJ83DRAFT_3818 --- VTJ83DRAFT_925
* VTJ83DRAFT_1992 --- VTJ83DRAFT_925; VTJ83DRAFT_6668

Genes
* VTJ83DRAFT_3473 (98124499): mannosyl-oligosaccharide glucosidase [K01228; EC 3.2.1.106]
* VTJ83DRAFT_3166 (98124158): mannosyl-oligosaccharide alpha-1,2-mannosidase [K01230; EC 3.2.1.113]
* VTJ83DRAFT_3798 (98124859): mannosyl-oligosaccharide alpha-1,2-mannosidase [K01230; EC 3.2.1.113]
* VTJ83DRAFT_4430 (98125563): mannosyl-oligosaccharide alpha-1,2-mannosidase [K01230; EC 3.2.1.113]
* VTJ83DRAFT_5578 (98126837): mannosyl-oligosaccharide alpha-1,2-mannosidase [K01230; EC 3.2.1.113]
* VTJ83DRAFT_905 (98129244): S-phase kinase-associated protein 1 [K03094]
* VTJ83DRAFT_4841 (98126019): translation initiation factor 2 subunit 1 [K03237]
* VTJ83DRAFT_420 (98125307): heat shock 70kDa protein 1/6/8 [K03283]
* VTJ83DRAFT_6243 (98127577): heat shock 70kDa protein 1/6/8 [K03283]
* VTJ83DRAFT_4195 (98125301): cullin 1 [K03347]
* VTJ83DRAFT_1077 (98121840): E3 ubiquitin-protein ligase RBX1 [K03868; EC 2.3.2.32]
* VTJ83DRAFT_3953 (98125032): molecular chaperone HtpG [K04079]
* VTJ83DRAFT_402 (98125107): ubiquilin [K04523]
* VTJ83DRAFT_5307 (98126537): ubiquitin-conjugating enzyme E2 J2 [K04554; EC 2.3.2.23]
* VTJ83DRAFT_5787 (98127069): ubiquitin-conjugating enzyme E2 G2 [K04555; EC 2.3.2.23]
* VTJ83DRAFT_5804 (98127089): mannosyl-oligosaccharide alpha-1,3-glucosidase [K05546; EC 3.2.1.207]
* VTJ83DRAFT_3155 (98124146): ubiquitin-conjugating enzyme E2 D [K06689; EC 2.3.2.23]
* VTJ83DRAFT_2000 (98122867): dolichyl-diphosphooligosaccharide---protein glycosyltransferase [K07151; EC 2.4.99.18]
* VTJ83DRAFT_3479 (98124505): protein transport protein SEC61 subunit gamma and related proteins [K07342]
* VTJ83DRAFT_1017 (98121774): GTP-binding protein SAR1 [K07953; EC 3.6.5.-]
* VTJ83DRAFT_586 (98127150): calnexin [K08054]
* VTJ83DRAFT_3103 (98124092): serine/threonine-protein kinase/endoribonuclease IRE1 [K08852; EC 2.7.11.1, 3.1.26.-]
* VTJ83DRAFT_306 (98124043): protein transport protein SEC61 subunit beta [K09481]
* VTJ83DRAFT_6908 (98128315): hypoxia up-regulated 1 [K09486]
* VTJ83DRAFT_458 (98125728): endoplasmic reticulum chaperone BiP [K09490; EC 5.6.1.10]
* VTJ83DRAFT_7172 (98128609): endoplasmic reticulum chaperone BiP [K09490; EC 5.6.1.10]
* VTJ83DRAFT_2313 (98123214): DnaJ homolog subfamily A member 2 [K09503]
* VTJ83DRAFT_889 (98129225): DnaJ homolog subfamily A member 2 [K09503]
* VTJ83DRAFT_6402 (98127754): DnaJ homolog subfamily B member 12 [K09518]
* VTJ83DRAFT_3006 (98123984): DnaJ homolog subfamily C member 3 [K09523]
* VTJ83DRAFT_1245 (98122027): translocation protein SEC63 [K09540]
* VTJ83DRAFT_4503 (98125644): STIP1 homology and U-box containing protein 1 [K09561; EC 2.3.2.27]
* VTJ83DRAFT_3506 (98124536): hsp70-interacting protein [K09562]
* VTJ83DRAFT_2292 (98123190): protein disulfide-isomerase A1 [K09580; EC 5.3.4.1]
* VTJ83DRAFT_29 (98123864): protein disulfide-isomerase A1 [K09580; EC 5.3.4.1]
* VTJ83DRAFT_984 (98129331): protein disulfide-isomerase A1 [K09580; EC 5.3.4.1]
* VTJ83DRAFT_5740 (98127018): protein disulfide-isomerase A6 [K09584; EC 5.3.4.1]
* VTJ83DRAFT_745 (98128917): protein disulfide-isomerase A6 [K09584; EC 5.3.4.1]
* VTJ83DRAFT_987 (98129334): lectin, mannose-binding 1 [K10080]
* VTJ83DRAFT_1065 (98121827): lectin, mannose-binding 2 [K10082]
* VTJ83DRAFT_6925 (98128334): protein OS-9 [K10088]
* VTJ83DRAFT_4402 (98125532): ubiquitin-conjugating enzyme E2 G1 [K10575; EC 2.3.2.23]
* VTJ83DRAFT_5695 (98126967): ubiquitin-conjugating enzyme E2 J1 [K10578; EC 2.3.2.23]
* VTJ83DRAFT_6396 (98127746): ubiquitin conjugation factor E4 B [K10597; EC 2.3.2.27]
* VTJ83DRAFT_3387 (98124403): E3 ubiquitin-protein ligase synoviolin [K10601; EC 2.3.2.27]
* VTJ83DRAFT_2777 (98123728): E3 ubiquitin-protein ligase MARCH6 [K10661; EC 2.3.2.27]
* VTJ83DRAFT_2496 (98123416): UV excision repair protein RAD23 [K10839]
* VTJ83DRAFT_3841 (98124908): protein transport protein SEC61 subunit alpha [K10956]
* VTJ83DRAFT_411 (98125207): ERO1-like protein beta [K10976; EC 1.8.4.-]
* VTJ83DRAFT_2936 (98123905): UDP-glucose:glycoprotein glucosyltransferase [K11718; EC 2.4.1.-]
* VTJ83DRAFT_4218 (98125327): translocation protein SEC62 [K12275]
* VTJ83DRAFT_2409 (98123320): dolichyl-diphosphooligosaccharide---protein glycosyltransferase subunit 1 (ribophorin I) [K12666]
* VTJ83DRAFT_234 (98123243): dolichyl-diphosphooligosaccharide---protein glycosyltransferase subunit 2 (ribophorin II) [K12667]
* VTJ83DRAFT_2287 (98123184): dolichyl-diphosphooligosaccharide---protein glycosyltransferase subunit DAD1/OST2 [K12668]
* VTJ83DRAFT_7487 (98128958): dolichyl-diphosphooligosaccharide---protein glycosyltransferase subunit 3/6 [K12669]
* VTJ83DRAFT_1785 (98122626): dolichyl-diphosphooligosaccharide---protein glycosyltransferase subunit DDOST/WBP1 [K12670]
* VTJ83DRAFT_925 (98129266): transitional endoplasmic reticulum ATPase [K13525]
* VTJ83DRAFT_2941 (98123911): ubiquitin thioesterase OTU1 [K13719; EC 3.1.2.-]
* VTJ83DRAFT_1050 (98121811): Derlin-2/3 [K13989]
* VTJ83DRAFT_5659 (98126927): Derlin-2/3 [K13989]
* VTJ83DRAFT_4244 (98125356): protein disulfide-isomerase [K13996; EC 5.3.4.1]
* VTJ83DRAFT_1954 (98122814): nucleotide exchange factor SIL1 [K14001]
* VTJ83DRAFT_4028 (98125116): DnaJ-related protein SCJ1 [K14002]
* VTJ83DRAFT_5507 (98126759): protein transport protein SEC13 [K14004]
* VTJ83DRAFT_6497 (98127858): protein transport protein SEC31 [K14005]
* VTJ83DRAFT_5677 (98126947): protein transport protein SEC23 [K14006]
* VTJ83DRAFT_2989 (98123963): protein transport protein SEC24 [K14007]
* VTJ83DRAFT_3203 (98124200): protein transport protein SEC24 [K14007]
* VTJ83DRAFT_435 (98125473): B-cell receptor-associated protein 31 [K14009]
* VTJ83DRAFT_3818 (98124882): UBX domain-containing protein 1 [K14012]
* VTJ83DRAFT_1992 (98122856): nuclear protein localization protein 4 [K14015]
* VTJ83DRAFT_6668 (98128048): ubiquitin fusion degradation protein 1 [K14016]
* VTJ83DRAFT_3660 (98124707): phospholipase A-2-activating protein [K14018]
* VTJ83DRAFT_4914 (98126100): coupling of ubiquitin conjugation to ER degradation protein 1 [K14022]
* VTJ83DRAFT_619 (98127517): SEL1 protein [K14026]
* VTJ83DRAFT_539 (98126628): endoplasmic reticulum Man9GlcNAc2 1,2-alpha-mannosidase [K23741; EC 3.2.1.209]
* VTJ83DRAFT_4023 (98125111): UBX domain-containing protein 1/4 [K24348]
